CDP-diacylglycerol biosynthesis in Atlanticothrix silvestris CENA357

Class: Phospholipid metabolism. Proteins placed by automatic annotation (unreviewed entries).

Sub-pathway: CDP-diacylglycerol from sn-glycerol 3-phosphate
Step 3 of 3: phosphatidate cytidylyltransferase (EC 2.7.7.41). Genes: I8751_18405 (A0A8J7L2K7)
  a 1,2-diacyl-sn-glycero-3-phosphate + CTP + H(+) = a CDP-1,2-diacyl-sn-glycerol + diphosphate [RHEA:16229]
